Fatty acid beta-oxidation in Marinococcus halophilus

Class: Lipid metabolism. Proteins placed by automatic annotation (unreviewed entries).

Member: 3-hydroxyacyl-CoA dehydrogenase (EC 1.1.1.35). Genes: MHA01_11090 (A0A510Y4G2)
  a (3S)-3-hydroxyacyl-CoA + NAD(+) = a 3-oxoacyl-CoA + NADH + H(+) [RHEA:22432]
